# Protein translocation > nucleus > nucleocytoplasmic transport > nuclear pore complex (NPC) > nuclear basket > nucleoporin (NUP50)

Organism: Miscanthus sinensis
Source: MapMan bin assignment (PLAZA 5.0)

Genes assigned to this bin (6):
Misin05G243200, Misin05G283600, Misin06G248400, Misin06G274900, Misin16G036400, Misin17G046300

Identifier: 23.5.1.1.5.1
Parent bin: Protein translocation > nucleus > nucleocytoplasmic transport > nuclear pore complex (NPC) > nuclear basket
